Organism: Granulicatella adiacens FDAARGOS 1477, genome GCF_019931005.1 (Bacilli); 1 of 11 orthologous groups of one pathway present.

- PrsA, Phosphoribosylpyrophosphate synthetase (COG0462; EC 2.7.6.1): K8O88_RS03335 (WP_168160709.1, 326 aa)
Not found in this genome: HisG (COG0040), HisI2 (COG0140), HisI1 (COG0139), HisA (COG0106), HisF (COG0107), HisH (COG0118), HisB2 (COG0131), HisB1/GmhB (COG0241), HIS2 (COG1387), HisD (COG0141)

Pathway or system: Histidine biosynthesis.
